CoA synthesis in Brachyspira aalborgi PC5587 u
Subsystem of AGORA2 Brachyspira aalborgi PC5587 u, a genome-scale metabolic model of Brachyspira aalborgi PC5587 u, version 2.01. It holds 8 reactions and 5 genes.

1. acyl-carrier protein synthase (ACPS1), EC 2.7.8.7
   apoprotein + Coenzyme A → acyl carrier protein + proton + adenosine 3,5-bismonophosphate(4-)  (cytosol)

2. 2 dehydropantoate 2 reductase (DPRr), EC 1.1.1.169
   2-Dehydropantoate + proton + Nicotinamide adenine dinucleotide phosphate - reduced ⇌ Nicotinamide adenine dinucleotide phosphate + (R)-Pantoate  (cytosol)
   Genes: Brachyspira_aalborgi_PC5587_u__.RAST.CDS.1146

3. Pantothenate Kinase (PNTK), EC 2.7.1.33
   ATP + (R)-Pantothenate → D-4-Phosphopantothenate + ADP + proton  (cytosol)
   Genes: Brachyspira_aalborgi_PC5587_u__.RAST.CDS.1265

4. Phosphopantothenate-Cysteine Ligase (PPNCL3), EC 6.3.2.-, 6.3.2.5
   D-4-Phosphopantothenate + ATP + L-cysteine → N-((R)-4-Phosphopantothenoyl)-L-cysteine + AMP + proton + Diphosphate  (cytosol)
   Genes: Brachyspira_aalborgi_PC5587_u__.RAST.CDS.1422

5. Phosphopantothenoylcysteine Decarboxylase (PPCDC), EC 4.1.1.36
   N-((R)-4-Phosphopantothenoyl)-L-cysteine + proton → Carbon dioxide + Pantetheine 4-phosphate  (cytosol)
   Genes: Brachyspira_aalborgi_PC5587_u__.RAST.CDS.1422 and Brachyspira_aalborgi_PC5587_u__.RAST.CDS.1422

6. Phosphopantetheine Adenylyltransferase (Ec 2.7.7.3) (PTPAT)
   ATP + proton + Pantetheine 4-phosphate → Dephospho-CoA + Diphosphate  (cytosol)
   Genes: Brachyspira_aalborgi_PC5587_u__.RAST.CDS.1407

7. Dephospho Coenzyme A Kinase (DPCOAK), EC 2.7.1.24
   ATP + Dephospho-CoA → ADP + Coenzyme A + proton  (cytosol)
   Genes: Brachyspira_aalborgi_PC5587_u__.RAST.CDS.1713

8. (R)-4-Phosphopantothenate:L-Cysteine Ligase Ec:6.3.2.5 (r0671)
   D-4-Phosphopantothenate + CTP + L-cysteine → N-((R)-4-Phosphopantothenoyl)-L-cysteine + CMP + proton + Diphosphate  (cytosol)
   Genes: Brachyspira_aalborgi_PC5587_u__.RAST.CDS.1422

Genes: Brachyspira_aalborgi_PC5587_u__.RAST.CDS.1713, Brachyspira_aalborgi_PC5587_u__.RAST.CDS.1146, Brachyspira_aalborgi_PC5587_u__.RAST.CDS.1265, Brachyspira_aalborgi_PC5587_u__.RAST.CDS.1422, Brachyspira_aalborgi_PC5587_u__.RAST.CDS.1407